Organism: Flavobacterium hercynium. Proteins placed by automatic annotation (unreviewed entries).

Sub-pathway: L-serine from 3-phospho-D-glycerate
Step 2 of 3: phosphoserine transaminase (EC 2.6.1.52). Genes: serC (B0A66_17875, A0A226GW99)
  O-phospho-L-serine + 2-oxoglutarate = 3-phosphooxypyruvate + L-glutamate [RHEA:14329]
  4-(phosphooxy)-L-threonine + 2-oxoglutarate = (R)-3-hydroxy-2-oxo-4-phosphooxybutanoate + L-glutamate [RHEA:16573]
Step 3 of 3: phosphoserine phosphatase (EC 3.1.3.3). Genes: B0A66_01155 (A0A226HQ03)
  O-phospho-L-serine + H2O = L-serine + phosphate [RHEA:21208]
  O-phospho-D-serine + H2O = D-serine + phosphate [RHEA:24873]

Pathway: L-serine biosynthesis (amino-acid biosynthesis) in Flavobacterium hercynium.
